D-ribose degradation in Streptomyces paromomycinus

Class: Carbohydrate metabolism. Proteins placed by automatic annotation (unreviewed entries).

Sub-pathway: D-ribose 5-phosphate from beta-D-ribopyranose
Step 2 of 2: ribokinase (EC 2.7.1.15). Genes: rbsK (GKJPGBOP_05795, A0A401W9T1)
  D-ribose + ATP = D-ribose 5-phosphate + ADP + H(+) [RHEA:13697]
